Pathway: Phosphonate and phosphinate metabolism - Gadus morhua (Atlantic cod)
KEGG pathway gmh00440
Organism: Gadus morhua (Atlantic cod) (Eukaryotes > Animals > Fishes > other Teleostei)
Derived from the reference map by orthology, which does not show that the pathway is active here.
Class: Metabolism > Metabolism of other amino acids

Reactions
2-Aminoethylphosphonate => CMP-2-aminoethylphosphonate. CTP + 2-Aminoethylphosphonate <=> Diphosphate + CMP-2-aminoethylphosphonate (R04247, EC 2.7.7.14). Catalysed by ethanolamine-phosphate cytidylyltransferase: 115533982, pcyt2 (115540632).
CMP-2-aminoethylphosphonate => Diacylglyceryl-2-aminoethylphosphonate. CMP-2-aminoethylphosphonate + 1,2-Diacyl-sn-glycerol <=> CMP + Diacylglyceryl-2-aminoethylphosphonate (R04920, EC 2.7.8.1). Catalysed by ethanolaminephosphotransferase: selenoi (115534057); choline/ethanolamine phosphotransferase: cept1b (115557266).
CMP-N-trimethyl-2-aminoethylphosphonate => Diacylglyceryl-N-trimethyl-2-aminoethylphosphonate. CMP-N-trimethyl-2-aminoethylphosphonate + 1,2-Diacyl-sn-glycerol <=> CMP + Diacylglyceryl-N-trimethyl-2-aminoethylphosphonate (R04922, EC 2.7.8.2). Catalysed by diacylglycerol cholinephosphotransferase: chpt1 (115531855); choline/ethanolamine phosphotransferase: cept1b.
